Organism: Kutzneria kofuensis. Proteins placed by automatic annotation (unreviewed entries).

Sub-pathway: D-ribose 5-phosphate from beta-D-ribopyranose
Step 2 of 2: ribokinase (EC 2.7.1.15). Genes: rbsK (BJ998_003874, A0A7W9KHH3)
  D-ribose + ATP = D-ribose 5-phosphate + ADP + H(+) [RHEA:13697]

Pathway: D-ribose degradation (carbohydrate metabolism) in Kutzneria kofuensis.
